Organism: Vaccinium macrocarpon
Source: MapMan bin assignment (PLAZA 5.0)

Genes assigned to this bin (1):
- vmacro05317

MapMan bin: Photosynthesis > photophosphorylation > chlororespiration > NADH dehydrogenase-like (NDH) complex > electron donor-binding subcomplex E > component NdhT
Identifier: 1.1.8.1.5.2
Parent bin: Photosynthesis > photophosphorylation > chlororespiration > NADH dehydrogenase-like (NDH) complex > electron donor-binding subcomplex E
